Organism: Panicum hallii
Source: MapMan bin assignment (PLAZA 5.0)

Genes assigned to this bin (113):
Pahal.1G000700, Pahal.1G063000, Pahal.1G248500, Pahal.1G277500, Pahal.1G335400, Pahal.1G335500, Pahal.1G336700, Pahal.1G343600, Pahal.1G418200, Pahal.1G454200, Pahal.2G001700, Pahal.2G017700, Pahal.2G027800, Pahal.2G027900, Pahal.2G028000, Pahal.2G134200, Pahal.2G204200, Pahal.2G221200, Pahal.2G272700, Pahal.2G273000, Pahal.2G283400, Pahal.2G285100, Pahal.2G311600, Pahal.2G361800, Pahal.2G362000,
Pahal.2G365000, Pahal.2G367500, Pahal.2G426500, Pahal.2G432200, Pahal.2G432800, Pahal.2G434300, Pahal.2G437200, Pahal.3G018800, Pahal.3G044450, Pahal.3G063600, Pahal.3G094600, Pahal.3G250400, Pahal.3G259700, Pahal.3G375600, Pahal.3G379600, Pahal.3G477501, Pahal.3G478500, Pahal.3G500100, Pahal.4G000600, Pahal.4G020100, Pahal.4G040600, Pahal.4G083700, Pahal.4G287400, Pahal.4G314100, Pahal.5G028000,
Pahal.5G062200, Pahal.5G074600, Pahal.5G082500, Pahal.5G097300, Pahal.5G097600, Pahal.5G130800, Pahal.5G222000, Pahal.5G222300, Pahal.5G272200, Pahal.5G312700, Pahal.5G462100, Pahal.5G508150, Pahal.5G539400, Pahal.6G111500, Pahal.6G230600, Pahal.6G232400, Pahal.6G245300, Pahal.6G257300, Pahal.6G299000, Pahal.6G299300, Pahal.6G306100, Pahal.7G013500, Pahal.7G025200, Pahal.7G061000, Pahal.7G163300,
Pahal.7G181200, Pahal.7G186100, Pahal.7G245600, Pahal.7G245700, Pahal.7G255600, Pahal.7G271500, Pahal.7G348400, Pahal.8G020700, Pahal.8G042600, Pahal.8G071800, Pahal.8G122400, Pahal.8G264500, Pahal.8G264700, Pahal.8G268100, Pahal.9G017600, Pahal.9G031800, Pahal.9G031900, Pahal.9G032100, Pahal.9G060400, Pahal.9G076500, Pahal.9G167300, Pahal.9G168100, Pahal.9G243900, Pahal.9G389600, Pahal.9G390700,
Pahal.9G419700, Pahal.9G419900, Pahal.9G420000, Pahal.9G425400, Pahal.9G430100, Pahal.9G449400, Pahal.9G449500, Pahal.9G510900, Pahal.9G521800, Pahal.9G537100, Pahal.9G538800, Pahal.9G553000, Pahal.9G566900

MapMan bin: RNA biosynthesis > transcriptional regulation > transcription factor (C2H2-ZF)
Identifier: 15.5.15
Parent bin: RNA biosynthesis > transcriptional regulation
